Organism: Jeotgalibacillus proteolyticus. Proteins placed by automatic annotation (unreviewed entries).

Sub-pathway: FAD from FMN
Step 1 of 1: FAD synthase (EC 2.7.7.2); riboflavin kinase (EC 2.7.1.26). Genes: C4B60_01160 (A0A2S5GG97)
  FMN + ATP + H(+) = FAD + diphosphate [RHEA:17237]
  riboflavin + ATP = FMN + ADP + H(+) [RHEA:14357]

Pathway: FAD biosynthesis (cofactor biosynthesis) in Jeotgalibacillus proteolyticus.
